Malonyl-CoA biosynthesis in Sporothrix schenckii ATCC 58251

Class: Lipid metabolism. Proteins placed by automatic annotation (unreviewed entries).

Sub-pathway: malonyl-CoA from acetyl-CoA
Step 1 of 1: biotin carboxylase (EC 6.3.4.14); acetyl-CoA carboxylase (EC 6.4.1.2). Genes: HMPREF1624_02250 (U7PZF9)
  N(6)-biotinyl-L-lysyl-[protein] + hydrogencarbonate + ATP = N(6)-carboxybiotinyl-L-lysyl-[protein] + ADP + phosphate + H(+) [RHEA:13501]
  hydrogencarbonate + acetyl-CoA + ATP = malonyl-CoA + ADP + phosphate + H(+) [RHEA:11308]
